A KEGG organism pathway
Organism: Bradyrhizobium pachyrhizi (Prokaryotes > Bacteria > Alphaproteobacteria > Bradyrhizobium)
Derived from the reference map by orthology, which does not show that the pathway is active here.

Reactions
* 5-Oxopentanoate <=> Glutarate. 5-Oxopentanoate + NAD+ + H2O <=> Glutarate + NADH + H+ (R02401, EC 1.2.1.20). Catalysed by succinate-semialdehyde dehydrogenase / glutarate-semialdehyde dehydrogenase: QA639_00110, QA639_13050.
* Glutaryl-CoA => Crotonoyl-CoA. Glutaryl-CoA + Electron-transferring flavoprotein <=> Crotonoyl-CoA + Reduced electron-transferring flavoprotein + CO2 (R02488, EC 1.3.8.6). Catalysed by glutaryl-CoA dehydrogenase: QA639_12200.
* Crotonoyl-CoA => (S)-3-Hydroxybutanoyl-CoA. (S)-3-Hydroxybutanoyl-CoA <=> Crotonoyl-CoA + H2O (R03026, EC 4.2.1.17). Catalysed by enoyl-CoA hydratase: QA639_15750; 3-hydroxyacyl-CoA dehydrogenase / enoyl-CoA hydratase / 3-hydroxybutyryl-CoA epimerase: QA639_38940, QA639_10995.
* (S)-3-Hydroxybutanoyl-CoA <=> Acetoacetyl-CoA. (S)-3-Hydroxybutanoyl-CoA + NAD+ <=> Acetoacetyl-CoA + NADH + H+ (R01975, EC 1.1.1.35). Catalysed by 3-hydroxyacyl-CoA dehydrogenase / enoyl-CoA hydratase / 3-hydroxybutyryl-CoA epimerase: QA639_38940, QA639_10995.
* Acetoacetyl-CoA => Acetyl-CoA. 2 Acetyl-CoA <=> CoA + Acetoacetyl-CoA (R00238, EC 2.3.1.9). Catalysed by acetyl-CoA C-acetyltransferase: QA639_30600, QA639_36280, QA639_38945, QA639_39290, QA639_39605, QA639_41030, QA639_08235, QA639_10990, QA639_15145, QA639_18680, QA639_18775, QA639_25850.
* D-Lysine <=> 6-Amino-2-oxohexanoate (R13034). Catalysed by D-lysine oxidase: QA639_20475.
* [Dihydrolipoyllysine-residue succinyltransferase] S-glutaryldihydrolipoyllysine => Glutaryl-CoA. Glutaryl-CoA + Enzyme N6-(dihydrolipoyl)lysine <=> CoA + [Dihydrolipoyllysine-residue succinyltransferase] S-glutaryldihydrolipoyllysine (R02571, EC 2.3.1.61). Catalysed by 2-oxoglutarate dehydrogenase E2 component (dihydrolipoamide succinyltransferase): odhB (QA639_02110).
* Enzyme N6-(dihydrolipoyl)lysine => Enzyme N6-(lipoyl)lysine. Enzyme N6-(dihydrolipoyl)lysine + NAD+ <=> Enzyme N6-(lipoyl)lysine + NADH + H+ (R07618, EC 1.8.1.4). Catalysed by dihydrolipoyl dehydrogenase: lpdA (QA639_02120), lpdA (QA639_23500).
* L-Lysine <=> (3S)-3,6-Diaminohexanoate (R00461, EC 5.4.3.2). Catalysed by lysine 2,3-aminomutase: QA639_34380, QA639_20835.
* D-Lysine <=> 6-Amino-2-oxohexanoate. D-Lysine + 2-Oxo acid <=> 6-Amino-2-oxohexanoate + D-Amino acid (R02851, EC 2.6.1.21). Catalysed by D-alanine transaminase: QA639_06985.
* 4-Trimethylammoniobutanal => 4-Trimethylammoniobutanoate. 4-Trimethylammoniobutanal + NAD+ + H2O <=> 4-Trimethylammoniobutanoate + NADH + H+ (R03283, EC 1.2.1.3). Catalysed by aldehyde dehydrogenase (NAD+): QA639_06895, QA639_11660, QA639_12970, QA639_14560, QA639_14630.

This pathway is Lysine degradation - Bradyrhizobium pachyrhizi.
KEGG pathway bpah00310
Class: Metabolism > Amino acid metabolism
